One subsystem of EMBL GEMs Caryophanon tenue DSM 14152, a genome-scale metabolic model of Caryophanon tenue DSM 14152: 95 reactions and 59 genes.
The model file names no subsystems; reactions are grouped by the subsystem or pathway that their identifiers have in BiGG, VMH, KEGG or MetaCyc, so a group may be only a fragment of its pathway.

reaction | equation | compartment | EC | gene rule | PMID
2',3'-cyclic-nucleotide phosphodiesterase (UMP) (periplasm) | 2',3'-Cyclic UMP + H2O => 3'-UMP + H+ | periplasm | 3.1.4.16 | WP_066546359.1 or WP_066548817.1 | -
3'-nucleotidase (UMP) (periplasm) | 3'-UMP + H2O => Phosphate + Uridine | periplasm | 3.1.3.6 | WP_066546359.1 or WP_066548817.1 | -
2',3'-cyclic-nucleotide phosphodiesterase (CMP) (periplasm) | 2',3'-Cyclic CMP + H2O => 3'-cmp + H+ | periplasm | 3.1.4.16 | WP_066546359.1 or WP_066548817.1 | -
3'-nucleotidase (CMP) (periplasm) | 3'-cmp + H2O => Cytidine + Phosphate | periplasm | 3.1.3.6 | WP_066546359.1 or WP_066548817.1 | -
2',3'-cyclic-nucleotide phosphodiesterase (AMP) (periplasm) | 2',3'-Cyclic AMP + H2O => 3'-AMP + H+ | periplasm | 3.1.4.16 | WP_066546359.1 or WP_066548817.1 | -
3'-nucleotidase (AMP) (periplasm) | 3'-AMP + H2O => Adenosine + Phosphate | periplasm | 3.1.3.6 | WP_066546359.1 or WP_066548817.1 | -
2',3'-cyclic-nucleotide phosphodiesterase (GMP) (periplasm) | 2',3'-Cyclic GMP + H2O => 3'-GMP + H+ | periplasm | 3.1.4.16 | WP_066546359.1 or WP_066548817.1 | -
3'-nucleotidase (GMP) (periplasm) | 3'-GMP + H2O => Guanosine + Phosphate | periplasm | 3.1.3.6 | WP_066546359.1 or WP_066548817.1 | -
Adenylate kinase | AMP + ATP <=> 2 ADP | cytosol | 2.7.4.3 | WP_066542819.1 | -
Adenylate cyclase | ATP => CAMP + Diphosphate | cytosol | 4.6.1.1 | - | -
3',5'-cyclic-nucleotide phosphodiesterase | CAMP + H2O => AMP + H+ | cytosol | 3.1.4.53 | WP_066543907.1 | -
ADPribose diphosphatase | ADPribose + H2O => AMP + 2 H+ + Alpha-D-Ribose 5-phosphate | cytosol | 3.6.1.13 | WP_066542069.1 or WP_066543551.1 or WP_066544721.1 or WP_066545223.1 | -
ATP amine hydrolysis (spontaneous) | ATP + H+ + H2O => ITP + Ammonium | cytosol | 3.5.4.18 | none (spontaneous) | -
Nucleoside-triphosphatase (ITP) | H2O + ITP => H+ + IDP + Phosphate | cytosol | 3.6.1.5 | WP_066542098.1 or WP_066543301.1 or WP_066547593.1 | -
Nucleoside triphosphate pyrophosphorylase (itp) | H2O + ITP => H+ + IMP + Diphosphate | cytosol | 3.6.1.8 | WP_066542200.1 or WP_066545509.1 | -
Cytidylate kinase (CMP) | ATP + CMP <=> ADP + CDP | cytosol | 2.7.4.25 | WP_066543627.1 | -
Nucleoside-diphosphate kinase (ATP:CDP) | ATP + CDP <=> ADP + CTP | cytosol | 2.7.4.6 | WP_066548557.1 or WP_083998415.1 | -
Nucleoside-triphosphatase (CTP) | CTP + H2O => CDP + H+ + Phosphate | cytosol | 3.6.1.5 | WP_066543301.1 or WP_066547593.1 | -
Ribonucleoside-diphosphate reductase (CDP) | CDP + Reduced thioredoxin => DCDP + H2O + Oxidized thioredoxin | cytosol | 1.17.4.1 | WP_066542190.1 or (WP_066543016.1 and WP_066543017.1 and WP_066543018.1) | -
Cytidylate kinase (dCMP) | ATP + DCMP <=> ADP + DCDP | cytosol | 2.7.4.25 | WP_066543627.1 | -
Nucleoside-diphosphate kinase (ATP:dCDP) | ATP + DCDP <=> ADP + DCTP | cytosol | 2.7.4.6 | WP_066548557.1 or WP_083998415.1 | -
Nucleoside triphosphate pyrophosphorylase (dctp) | DCTP + H2O => DCMP + H+ + Diphosphate | cytosol | 3.6.1.65 | WP_066542069.1 or WP_066545509.1 | -
5'-nucleotidase (dCMP) | DCMP + H2O => Deoxycytidine + Phosphate | cytosol | 3.1.3.89 | WP_066546359.1 | -
Deoxycytidine deaminase | Deoxycytidine + H+ + H2O => Deoxyuridine + Ammonium | cytosol | 3.5.4.5 | WP_066542324.1 | -
Deoxyuridine kinase (ATP:Deoxyuridine) | ATP + Deoxyuridine => ADP + DUMP + H+ | cytosol | 2.7.1.21 | WP_066546979.1 | -
5'-nucleotidase (dUMP) | DUMP + H2O => Deoxyuridine + Phosphate | cytosol | 3.1.3.89 | WP_066543988.1 or WP_066544991.1 or WP_066546359.1 | -
Deoxyuridine phosphorylase | Deoxyuridine + Phosphate <=> 2-Deoxy-D-ribose 1-phosphate + Uracil | cytosol | 2.4.2.4 | WP_066543559.1 | -
Purine-nucleoside phosphorylase (Deoxyadenosine) | Deoxyadenosine + Phosphate <=> 2-Deoxy-D-ribose 1-phosphate + Adenine | cytosol | 2.4.2.1 | WP_066542537.1 or WP_066545721.1 | -
Purine-nucleoside phosphorylase (Deoxyguanosine) | Deoxyguanosine + Phosphate <=> 2-Deoxy-D-ribose 1-phosphate + Guanine | cytosol | 2.4.2.4 | WP_066542537.1 or WP_066545721.1 | -
Purine-nucleoside phosphorylase (Deoxyinosine) | Deoxyinosine + Phosphate <=> 2-Deoxy-D-ribose 1-phosphate + Hypoxanthine | cytosol | 2.4.2.4 | WP_066542537.1 or WP_066545721.1 | -
Thymidine phosphorylase | Phosphate + Thymidine <=> 2-Deoxy-D-ribose 1-phosphate + Thymine | cytosol | 2.4.2.4 | WP_066543559.1 | -
Hypoxanthine phosphoribosyltransferase (Hypoxanthine) | Hypoxanthine + 5-Phospho-alpha-D-ribose 1-diphosphate => IMP + Diphosphate | cytosol | 2.4.2.8 | WP_066545499.1 | -
Purine-nucleoside phosphorylase (Inosine) | Inosine + Phosphate <=> Hypoxanthine + Alpha-D-Ribose 1-phosphate | cytosol | 2.4.2.15 | WP_066542537.1 or WP_066545721.1 | -
Purine-nucleoside phosphorylase (Adenosine) | Adenosine + Phosphate <=> Adenine + Alpha-D-Ribose 1-phosphate | cytosol | 2.4.2.1 | WP_066542537.1 or WP_066545721.1 | -
Adenine deaminase | Adenine + H+ + H2O => Hypoxanthine + Ammonium | cytosol | 3.5.4.2 | WP_066544291.1 or WP_066544582.1 | -
Adenine phosphoribosyltransferase | Adenine + 5-Phospho-alpha-D-ribose 1-diphosphate => AMP + Diphosphate | cytosol | 2.4.2.8 | WP_066542260.1 | -
Purine-nucleoside phosphorylase (Guanosine) | Guanosine + Phosphate <=> Guanine + Alpha-D-Ribose 1-phosphate | cytosol | 2.4.2.15 | WP_066542537.1 or WP_066545721.1 | -
Guanine phosphoribosyltransferase | Guanine + 5-Phospho-alpha-D-ribose 1-diphosphate => GMP + Diphosphate | cytosol | 2.4.2.8 | WP_066542260.1 or WP_066545499.1 | -
Guanylate kinase (GMP:ATP) | ATP + GMP <=> ADP + GDP | cytosol | 2.7.4.8 | WP_066543284.1 | -
5'-nucleotidase (GMP) | GMP + H2O => Guanosine + Phosphate | cytosol | 3.1.3.5 | WP_066546359.1 | -
Purine-nucleoside phosphorylase (Xanthosine) | Phosphate + Xanthosine <=> Alpha-D-Ribose 1-phosphate + Xanthine | cytosol | 2.4.2.1 | WP_066542537.1 or WP_066545721.1 | -
Pyrimidine-nucleoside phosphorylase (uracil) | Phosphate + Uridine <=> Alpha-D-Ribose 1-phosphate + Uracil | cytosol | 2.4.2.3 | WP_066543559.1 | -
Uracil phosphoribosyltransferase | 5-Phospho-alpha-D-ribose 1-diphosphate + Uracil => Diphosphate + UMP | cytosol | 2.4.2.9 | WP_066543261.1 or WP_066546950.1 | -
5'-nucleotidase (UMP) | H2O + UMP => Phosphate + Uridine | cytosol | 3.1.3.5 | WP_066543988.1 or WP_066544991.1 or WP_066546359.1 | -
Uridine kinase  ATPUridine | ATP + Uridine => ADP + H+ + UMP | cytosol | 2.7.1.48 | WP_066542290.1 or WP_083998389.1 | -
UMP kinase | ATP + UMP <=> ADP + UDP | cytosol | 2.7.4.4 | WP_066543435.1 or WP_066543627.1 | -
Uridine kinase (GTP:Uridine) | GTP + Uridine => GDP + H+ + UMP | cytosol | 2.7.1.48 | WP_066542290.1 or WP_083998389.1 | -
Xanthine phosphoribosyltransferase | 5-Phospho-alpha-D-ribose 1-diphosphate + Xanthine => Diphosphate + Xanthosine 5'-phosphate | cytosol | 2.4.2.8 | WP_066545539.1 or WP_066546572.1 | -
5'-nucleotidase (XMP) | H2O + Xanthosine 5'-phosphate => Phosphate + Xanthosine | cytosol | 3.1.3.5 | WP_066546359.1 | -
Thymidylate synthase | DUMP + 5,10-Methylenetetrahydrofolate => 7,8-Dihydrofolate + DTMP | cytosol | 2.1.1.45 | WP_066542524.1 | -
DTMP kinase | ATP + DTMP <=> ADP + DTDP | cytosol | 2.7.4.9 | WP_066545590.1 | -
Nucleoside-diphosphate kinase (ATP:dTDP) | ATP + DTDP <=> ADP + DTTP | cytosol | 2.7.4.6 | WP_066548557.1 or WP_083998415.1 | -
Nucleoside triphosphate pyrophosphorylase (dttp) | DTTP + H2O => DTMP + H+ + Diphosphate | cytosol | 3.6.1.19 | WP_066545509.1 | -
5'-nucleotidase (dTMP) | DTMP + H2O => Phosphate + Thymidine | cytosol | 3.1.3.89 | WP_066543988.1 or WP_066544991.1 or WP_066546359.1 | -
Thymidine kinase (ATP:thymidine) | ATP + Thymidine => ADP + DTMP + H+ | cytosol | 2.7.1.21 | WP_066546979.1 | -
Uridylate kinase (dUMP) | ATP + DUMP <=> ADP + DUDP | cytosol | 2.7.4.9 | WP_066543435.1 or WP_066543627.1 or WP_066545590.1 | -
Nucleoside-diphosphate kinase (ATP:dUDP) | ATP + DUDP <=> ADP + DUTP | cytosol | 2.7.4.6 | WP_066548557.1 or WP_083998415.1 | -
DUTP diphosphatase | DUTP + H2O => DUMP + H+ + Diphosphate | cytosol | 3.6.1.23 | WP_066543019.1 | -
Nucleoside triphosphate pyrophosphorylase (ctp) | CTP + H2O => CMP + H+ + Diphosphate | cytosol | 3.6.1.8 | WP_066542069.1 or WP_066545509.1 | -
Ribonucleoside triphosphate reductase  CTP | CTP + Reduced thioredoxin => DCTP + H2O + Oxidized thioredoxin | cytosol | 1.17.4.2 | WP_066544800.1 | -
Diguanylate cyclase | 2 GTP => 2 Diphosphate + Cyclic diguanosine monophosphate | cytosol | - | WP_066542152.1 or WP_066542307.1 or WP_066542345.1 or WP_066543871.1 or WP_066543896.1 or WP_066547298.1 or WP_066548798.1 or WP_083998140.1 or WP_083998260.1 or WP_083998280.1 or WP_083998369.1 or WP_083998403.1 or WP_083998409.1 | -
GTP amine hydrolysis (spontaneous) | GTP + H+ + H2O => Ammonium + XTP | cytosol | - | none (spontaneous) | -
Nucleoside triphosphate pyrophosphorylase (xtp) | H2O + XTP => H+ + Diphosphate + Xanthosine 5'-phosphate | cytosol | 3.6.1.66 | WP_066542200.1 | -
Linear diguanylate phosphodiesterase | H2O + 5-Phosphoguanylyl(3->5)guanosine => 2 GMP + H+ | cytosol | - | - | -
Nucleoside-diphosphate kinase (ATP:GDP) | ATP + GDP <=> ADP + GTP | cytosol | 2.7.4.6 | WP_066548557.1 or WP_083998415.1 | -
Nucleoside-diphosphate kinase (ATP:UDP) | ATP + UDP <=> ADP + UTP | cytosol | 2.7.4.6 | WP_066548557.1 or WP_083998415.1 | -
Nucleoside triphosphate pyrophosphorylase (utp) | H2O + UTP => H+ + Diphosphate + UMP | cytosol | 3.6.1.8 | WP_066545509.1 | -
Ribonucleoside triphosphate reductase  UTP | Reduced thioredoxin + UTP => DUTP + H2O + Oxidized thioredoxin | cytosol | 1.17.4.2 | WP_066544800.1 | -
Nicotinate-nucleotide adenylyltransferase | ATP + H+ + Nicotinate D-ribonucleotide <=> Deamino-NAD+ + Diphosphate | cytosol | 2.7.7.18 | WP_066542298.1 | -
5'-nucleotidase (CMP) | CMP + H2O => Cytidine + Phosphate | cytosol | 3.1.3.91 | WP_066546359.1 | -
Cytidine deaminase | Cytidine + H+ + H2O => Ammonium + Uridine | cytosol | 3.5.4.5 | WP_066542324.1 | -
ATP:cytidine 5'-phosphotransferase | ATP + Cytidine => ADP + CMP + H+ | cytosol | 2.7.1.48 | WP_066542290.1 or WP_083998389.1 | -
Cytidine kinase (GTP) | Cytidine + GTP => CMP + GDP + H+ | cytosol | 2.7.1.48 | WP_066542290.1 or WP_083998389.1 | -
5'-nucleotidase (AMP) | AMP + H2O => Adenosine + Phosphate | cytosol | 3.1.3.5 | WP_066546359.1 | -
Adenosine kinase | Adenosine + ATP => ADP + AMP + H+ | cytosol | 2.7.1.74 | WP_066545431.1 | -
Nucleoside-triphosphatase (GTP) | GTP + H2O => GDP + H+ + Phosphate | cytosol | 3.6.5.6 | WP_066543301.1 or WP_066547593.1 | -
Nucleoside triphosphate pyrophosphorylase (gtp) | GTP + H2O => GMP + H+ + Diphosphate | cytosol | 3.6.1.8 | WP_066542069.1 or WP_066545509.1 | -
Nucleoside triphosphate pyrophosphorylase (atp) | ATP + H2O => AMP + H+ + Diphosphate | cytosol | 3.6.1.8 | WP_066545509.1 | -
Ribonucleoside-diphosphate reductase (ADP) | ADP + Reduced thioredoxin => DADP + H2O + Oxidized thioredoxin | cytosol | 1.17.4.1 | WP_066542190.1 or (WP_066543016.1 and WP_066543017.1 and WP_066543018.1) | -
Deoxyadenylate kinase | ATP + DAMP <=> ADP + DADP | cytosol | 2.7.4.3 | WP_066542819.1 or WP_066548709.1 | -
Nucleoside-diphosphate kinase (ATP:dADP) | ATP + DADP <=> ADP + DATP | cytosol | 2.7.4.6 | WP_066548557.1 or WP_083998415.1 | -
DATP amine hydrolysis (spontaneous) | DATP + H+ + H2O => DITP + Ammonium | cytosol | - | none (spontaneous) | -
Nucleoside-triphosphatase (dITP) | DITP + H2O => DIDP + H+ + Phosphate | cytosol | - | WP_066542098.1 | -
Nucleoside triphosphate pyrophosphorylase (ditp) | DITP + H2O => DIMP + H+ + Diphosphate | cytosol | 3.6.1.66 | WP_066542200.1 or WP_066545509.1 | -
5'-nucleotidase (dIMP) | DIMP + H2O => Deoxyinosine + Phosphate | cytosol | - | - | -
Nucleoside triphosphate pyrophosphorylase (datp) | DATP + H2O => DAMP + H+ + Diphosphate | cytosol | 3.6.1.19 | WP_066545509.1 | -
5'-nucleotidase (dAMP) | DAMP + H2O => Deoxyadenosine + Phosphate | cytosol | 3.1.3.89 | WP_066546359.1 | -
Ribonucleoside-diphosphate reductase (GDP) | GDP + Reduced thioredoxin => DGDP + H2O + Oxidized thioredoxin | cytosol | 1.17.4.1 | WP_066542190.1 or (WP_066543016.1 and WP_066543017.1 and WP_066543018.1) | -
Deoxyguanylate kinase (dGMP:ATP) | ATP + DGMP <=> ADP + DGDP | cytosol | 2.7.4.8 | WP_066543284.1 | -
Nucleoside-diphosphate kinase (ATP:dGDP) | ATP + DGDP <=> ADP + DGTP | cytosol | 2.7.4.6 | WP_066548557.1 or WP_083998415.1 | -
Nucleoside triphosphate pyrophosphorylase (dgtp) | DGTP + H2O => DGMP + H+ + Diphosphate | cytosol | 3.6.1.19 | WP_066542069.1 or WP_066545509.1 | -
5'-nucleotidase (dGMP) | DGMP + H2O => Deoxyguanosine + Phosphate | cytosol | 3.1.3.89 | WP_066546359.1 | -
Ribonucleoside-diphosphate reductase (UDP) | Reduced thioredoxin + UDP => DUDP + H2O + Oxidized thioredoxin | cytosol | 1.17.4.1 | WP_066542190.1 or (WP_066543016.1 and WP_066543017.1 and WP_066543018.1) | -
Ribonucleoside triphosphate reductase  ATP | ATP + Reduced thioredoxin => DATP + H2O + Oxidized thioredoxin | cytosol | 1.17.4.2 | WP_066544800.1 | -
Ribonucleoside triphosphate reductase  GTP | GTP + Reduced thioredoxin => DGTP + H2O + Oxidized thioredoxin | cytosol | 1.17.4.2 | WP_066544800.1 | -

Genes: WP_066546359.1, WP_066548817.1, WP_066544291.1, WP_066544582.1, WP_066542819.1, WP_066545431.1, WP_066542069.1, WP_066543551.1, WP_066544721.1, WP_066545223.1, WP_066542260.1, WP_066542324.1, WP_066542290.1, WP_083998389.1, WP_066543627.1, WP_066548709.1, WP_066543284.1, WP_066542152.1, WP_066542307.1, WP_066542345.1, WP_066543871.1, WP_066543896.1, WP_066547298.1, WP_066548798.1, WP_083998140.1, WP_083998260.1, WP_083998280.1, WP_083998369.1, WP_083998403.1, WP_083998409.1, WP_066545590.1, WP_066546979.1, WP_066543559.1, WP_066543019.1, WP_066545499.1, WP_066548557.1, WP_083998415.1, WP_066542298.1, WP_066543988.1, WP_066544991.1, WP_066542098.1, WP_066543301.1, WP_066547593.1, WP_066545509.1, WP_066542200.1, WP_066543907.1, WP_066542537.1, WP_066545721.1, WP_066542190.1, WP_066543016.1, WP_066543017.1, WP_066543018.1, WP_066544800.1, WP_066542524.1, WP_066543435.1, WP_066543261.1, WP_066546950.1, WP_066545539.1, WP_066546572.1

Subsystem: Nucleotide Salvage Pathway